Pyrimidine degradation in Clavibacter michiganensis sub sepedonicus ATCC 33113

Genome GCF_000069225.1 (Actinomycetota); 7 of 7 orthologous groups present.

- SsuD, Pyrimidine monooxygenase RutA (COG2141; EC 1.14.99.46): CMS_RS00875 (WP_223842680.1, 337 aa), CMS_RS01880 (WP_012297833.1, 480 aa), CMS_RS01915 (WP_012297843.1, 354 aa), CMS_RS02525 (WP_012297952.1, 353 aa), CMS_RS06310 (WP_012298665.1, 357 aa), CMS_RS06340 (WP_012298671.1, 456 aa), CMS_RS06450 (WP_012298689.1, 342 aa), CMS_RS07445 (WP_012298875.1, 380 aa), CMS_RS12200 (WP_041464675.1, 337 aa), CMS_RS13700 (WP_049791952.1, 126 aa)
  (1) uracil + FMNH2 + NADH + O2 = (Z)-3-ureidoacrylate + FMN + NAD(+) + H2O + H(+). (2) thymine + FMNH2 + NADH + O2 = (Z)-2-methylureidoacrylate + FMN + NAD(+) + H2O + H(+)
- PncA, Ureidoacrylate amidohydrolase (COG1335; EC 3.5.1.110): CMS_RS00980 (WP_012297670.1, 196 aa), CMS_RS14420 (WP_041464746.1, 211 aa), CMS_RS14760 (WP_012300214.1, 243 aa)
  (1) (Z)-3-ureidoacrylate + H2O + H(+) = (Z)-3-aminoacrylate + NH4(+) + CO2. (2) (Z)-2-methylureidoacrylate + H2O + H(+) = (Z)-2-methylaminoacrylate + NH4(+) + CO2
- RidA, Enamine deaminase RidA (COG0251; EC 3.5.99.10): CMS_RS00915 (WP_012297658.1, 154 aa)
  (1) 2-iminobutanoate + H2O = 2-oxobutanoate + NH4(+). (2) 2-iminopropanoate + H2O = pyruvate + NH4(+)
- NfnB, Malonic semialdehyde reductase (COG0778; EC 1.1.1.298): CMS_RS01950 (WP_012297851.1, 201 aa), CMS_RS02725 (WP_012297988.1, 322 aa), CMS_RS13340 (WP_012299952.1, 267 aa), CMS_RS13560 (WP_086935967.1, 200 aa), CMS_RS14625 (WP_012300185.1, 273 aa)
  3-hydroxypropanoate + NADP(+) = 3-oxopropanoate + NADPH + H(+)
- YdfG, 3-hydroxy acid dehydrogenase (COG4221; 1.1.1.298;EC 1.1.1.381): CMS_RS04760 (WP_012298363.1, 258 aa), CMS_RS08455 (WP_223842612.1, 271 aa), CMS_RS10170 (WP_012299376.1, 265 aa), CMS_RS14300 (WP_012300125.1, 209 aa), CMS_RS16180 (WP_049791894.1, 265 aa)
  3-hydroxypropanoate + NADP(+) = 3-oxopropanoate + NADPH + H(+); L-allo-threonine + NADP(+) = aminoacetone + CO2 + NADPH
- RutF, NADH-flavin reductase (COG1853; EC 1.5.1.42): CMS_RS06840 (WP_041464495.1, 171 aa), CMS_RS10680 (WP_012299467.1, 164 aa)
  FMNH2 + NAD(+) = FMN + NADH + 2 H(+)
- UraA, Xanthine/uracil permease (COG2233): CMS_RS14770 (WP_041464764.1, 427 aa)
